Organism: Homo sapiens
Category: Drug Action

Summary
Etidronic Acid is a first-generation bisphosphonate used for the treatment of osteoporosis, preventing bone resorption from osteoclast activity. Etidronic acid binds to hydroxylapatite and during bone resorption, it is released and taken up into the osteoclast by endocytosis. Once absorbed etidronic acid is then transported into the cytosol, where it then goes to the mitochondrial matrix to inhibit ADP/ATP translocase. Through this inhibition, it halts the transportation of ATP into the rest of the cell, without energy all processes come to a stop. Its structure mimics that of pyrophosphate, where it can also incorporate itself into ATP analogues that cannot be hydrolyzed further disrupting osteoclast function and survival. This should be taken on an empty stomach, avoiding multivalent ions for at least two hours after administration. If a patient experiences an overdose they may present hypocalcemia, diarrhea, vomiting and paresthesia. This can be treated with administering electrolytes and calcium gluconate intravenously.

Reactions among these elements
1. Acetyl-CoA => 3-Hydroxy-3-methylglutaryl-CoA; enzyme: Hydroxymethylglutaryl-CoA synthase, cytoplasmic (HMGCS1)
2. 2 Acetyl-CoA <=> Acetoacetyl-CoA + Coenzyme A; enzyme: Acetyl-CoA acetyltransferase, mitochondrial (ACAT1)
3. Acetoacetyl-CoA + Acetyl-CoA => 3-Hydroxy-3-methylglutaryl-CoA; enzyme: Hydroxymethylglutaryl-CoA synthase, cytoplasmic (HMGCS1)
4. Acetoacetyl-CoA + Acetyl-CoA + Water => 3-Hydroxy-3-methylglutaryl-CoA + Coenzyme A + Hydrogen Ion; enzyme: Hydroxymethylglutaryl-CoA synthase, cytoplasmic (HMGCS1)
5. Acetoacetyl-CoA => HMG-CoA; enzyme: HMG-CoA-synthase (HMGCS1)
6. 2 Acetyl-CoA <=> Acetoacetyl-CoA; enzyme: Acetyl-CoA acetyltransferase, mitochondrial (ACAT1)
7. Dimethylallylpyrophosphate + Isopentenyl pyrophosphate => Geranyl-PP + Pyrophosphate; enzyme: Farnesyl pyrophosphate synthase (FDPS), Geranylgeranyl pyrophosphate synthase (GGPS1)
8. Geranyl-PP + Isopentenyl pyrophosphate => Farnesyl pyrophosphate + Pyrophosphate; enzyme: Farnesyl pyrophosphate synthase (FDPS), Geranylgeranyl pyrophosphate synthase (GGPS1)
9. 2 Farnesyl pyrophosphate + NADPH => Squalene + NADP + 2 Pyrophosphate; enzyme: Squalene synthase (FDFT1), squalene synthase
10. Farnesyl pyrophosphate + Isopentenyl pyrophosphate => Pyrophosphate + Geranylgeranyl-PP; enzyme: Geranylgeranyl pyrophosphate synthase
11. Isopentenyl pyrophosphate => Geranyl-PP; enzyme: Farnesyl pyrophosphate synthase (FDPS)

Proteins
ADP/ATP translocase 1 (SLC25A4, P12235); Mevalonate kinase (MVK, Q03426); Phosphomevalonate kinase (PMVK, Q15126); Farnesyl pyrophosphate synthase (FDPS, P14324); Squalene synthase (FDFT1, P37268); Diphosphomevalonate decarboxylase (MVD, P53602); Geranylgeranyl pyrophosphate synthase (GGPS1, O95749); Hydroxymethylglutaryl-CoA synthase, cytoplasmic (HMGCS1, Q01581); Acetyl-CoA acetyltransferase, mitochondrial (ACAT1, P24752); ATP synthase lipid-binding protein, mitochondrial (ATP5MC3, P48201); ATP synthase subunit a (MT-ATP6, P00846); ATP synthase subunit alpha, mitochondrial (ATP5F1A, P25705); ATP synthase subunit b, mitochondrial (ATP5PB, P24539); ATP synthase subunit beta, mitochondrial (ATP5F1B, P06576); ATP synthase subunit delta, mitochondrial (ATP5F1D, P30049); ATP synthase subunit epsilon, mitochondrial (ATP5F1E, P56381); ATP synthase subunit gamma, mitochondrial (ATP5F1C, P36542)

Genes in the diagram
HMGCLL1

Compounds and other labels in the diagram
3-Hydroxy-3-methylglutaryl-CoA; Acetoacetyl-CoA; Acetyl-CoA; Adenosine diphosphate; Adenosine triphosphate; Carbon dioxide; Cholesterol; Coenzyme A; Dimethylallylpyrophosphate; Etidronic acid; Farnesyl pyrophosphate; Geranyl-PP; Geranylgeranyl-PP; HMG-CoA; Hydrogen Ion; Isopentenyl pyrophosphate; Magnesium; NADP; NADPH; Phosphate; Pyrophosphate; Squalene; Water

References
PMID 9145236, PMID 18214569, PMID 30650219, PMID 14702039, PMID 14574404

Pathway: Etidronic Acid Action Pathway (SMP0126349)